Organism: Candidatus Purcelliella pentastirinorum OLIH, genome GCF_003391335.1 (Gammaproteobacteria); 1 of 5 orthologous groups of one pathway present.

- Lpd, Dihydrolipoyl dehydrogenase (COG1249; EC 1.8.1.4): C9I82_RS01290 (WP_115956051.1, 468 aa)
Not found in this genome: GcvP1 (COG0403), GcvP2 (COG1003), GcvT (COG0404), GcvH (COG0509)

Pathway or system: Glycine cleavage.
